(S)-reticuline biosynthesis I in Desmarestia herbacea
Subsystem of 16bestgem Desmarestia herbacea MALE, a genome-scale metabolic model of Desmarestia herbacea. It holds 3 reactions and 14 genes.

- H+ + L-dopa => dopamine + CO2 in the cytosol. 3-Hydroxy-L-tyrosine carboxy-lyase, encoded by (D_herbacea_M_contig28_7599_1) or (D_herbacea_M_contig6_13302_1) or (D_herbacea_M_contig79_14891_1) or (D_herbacea_M_contig79_14891_1 and D_herbacea_M_contig11_840_1) or (D_herbacea_M_contig28_7599_1 and D_herbacea_M_contig28_7598_1) or (D_herbacea_M_contig28_7598_1) or (D_herbacea_M_contig11_840_1) or (D_herbacea_M_contig30_8170_1).
- L-tyrosine + 2-oxoglutarate <=> 3-(4-hydroxyphenyl)pyruvate + L-glutamate in the cytosol. L-Tyrosine:2-oxoglutarate aminotransferase, encoded by (D_herbacea_M_contig15_2864_1) or (D_herbacea_M_contig74_14529_1) or (D_herbacea_M_contig392_9999_1) or (D_herbacea_M_contig4_10224_1 and D_herbacea_M_contig4_10222_1 and D_herbacea_M_contig4_10225_1) or (D_herbacea_M_contig91_15781_1) or (D_herbacea_M_contig4_10224_1) or (D_herbacea_M_contig27_7323_1) or (D_herbacea_M_contig4_10222_1).
- L-tyrosine + H+ => tyramine + CO2 in the cytosol. L-Tyrosine carboxy-lyase, encoded by (D_herbacea_M_contig79_14891_1) or (D_herbacea_M_contig28_7599_1) or (D_herbacea_M_contig6_13302_1) or (D_herbacea_M_contig30_8170_1) or (D_herbacea_M_contig28_7599_1 and D_herbacea_M_contig28_7598_1) or (D_herbacea_M_contig11_840_1) or (D_herbacea_M_contig79_14891_1 and D_herbacea_M_contig11_840_1) or (D_herbacea_M_contig28_7598_1).

Genes: D_herbacea_M_contig28_7599_1, D_herbacea_M_contig6_13302_1, D_herbacea_M_contig79_14891_1, D_herbacea_M_contig11_840_1, D_herbacea_M_contig28_7598_1, D_herbacea_M_contig30_8170_1, D_herbacea_M_contig15_2864_1, D_herbacea_M_contig74_14529_1, D_herbacea_M_contig392_9999_1, D_herbacea_M_contig4_10224_1, D_herbacea_M_contig4_10222_1, D_herbacea_M_contig4_10225_1, D_herbacea_M_contig91_15781_1, D_herbacea_M_contig27_7323_1